One subsystem of EMBL GEMs Clostridium saccharolyticum An168, a genome-scale metabolic model of Clostridium saccharolyticum An168: 26 reactions and 10 genes.
The model file names no subsystems; reactions are grouped by the subsystem or pathway that their identifiers have in BiGG, VMH, KEGG or MetaCyc, so a group may be only a fragment of its pathway.

1. Chloride transport out via proton antiport (2:1) (periplasm)
   H+ [cytosol] + 2 Chloride [periplasm] → 2 Chloride [cytosol] + H+ [periplasm]
   Genes: WP_087383567.1

2. Copper transport in via permease (no H+)
   Cu2+ [periplasm] → Cu2+ [cytosol]
   Genes: WP_087383618.1

3. Fe-enterobactin transport via ABC system (periplasm), EC 3.6.3.34
   ATP [cytosol] + H2O [cytosol] + Fe-enterobactin [periplasm] → ADP [cytosol] + Fe-enterobactin [cytosol] + H+ [cytosol] + Phosphate [cytosol]

4. Fe-enterobactin reduction (Fe(III)-unloading)
   2 Fe-enterobactin + Reduced FMN → 2 Enterochelin + 2 Fe2+ + FMN + 2 H+  (cytosol)

5. Iron (Fe+2) transport out via proton antiport (periplasm)
   Fe2+ [cytosol] + H+ [periplasm] → H+ [cytosol] + Fe2+ [periplasm]
   Genes: WP_008399175.1

6. Iron (II) transport via ABC system (periplasm)
   ATP [cytosol] + H2O [cytosol] + Fe2+ [periplasm] → ADP [cytosol] + Fe2+ [cytosol] + H+ [cytosol] + Phosphate [cytosol]
   Genes: WP_021966832.1

7. Iron (+2) transport in via permease (no H+)
   Fe2+ [periplasm] → Fe2+ [cytosol]
   Genes: WP_087383618.1

8. Enterochelin transport (secretion periplasm)
   Enterochelin [periplasm] + H+ [periplasm] → H+ [cytosol] + Enterochelin [extracellular space]

9. Magnesium (Mg+2) transport in/out via proton antiport (periplasm)
   2 H+ [cytosol] + Magnesium [periplasm] ⇌ Magnesium [cytosol] + 2 H+ [periplasm]

10. Magnesium (Mg+2) ABC transporter (ubtake, periplasm), EC 3.6.3.2
   ATP [cytosol] + H2O [cytosol] + Magnesium [periplasm] → ADP [cytosol] + H+ [cytosol] + Magnesium [cytosol] + Phosphate [cytosol]
   Genes: WP_087382143.1

11. Sodium proton antiporter (H:NA is 1.5) (periplasm)
   2 Sodium [cytosol] + 3 H+ [periplasm] → 3 H+ [cytosol] + 2 Sodium [periplasm]

12. Ammonia reversible transport (periplasm)
   Ammonium [periplasm] ⇌ Ammonium [cytosol]
   Genes: none (spontaneous)

13. Phosphate reversible transport via symport (periplasm)
   H+ [periplasm] + Phosphate [periplasm] ⇌ H+ [cytosol] + Phosphate [cytosol]
   Genes: WP_087383483.1

14. Cadmium (Cd+2) transport out via proton antiport (periplasm)
   Cadmium [cytosol] + H+ [periplasm] → H+ [cytosol] + Cadmium [periplasm]
   Genes: WP_008399175.1

15. Cadmium (+2) transport in via permease (no H+)
   Cadmium [periplasm] → Cadmium [cytosol]
   Genes: WP_087383618.1

16. Cobalt (Co+2) transport out via proton antiport (periplasm)
   Co2+ [cytosol] + H+ [periplasm] → H+ [cytosol] + Co2+ [periplasm]
   Genes: WP_008399175.1

17. Cobalt transport in via permease (no H+)
   Co2+ [periplasm] → Co2+ [cytosol]
   Genes: WP_087383618.1

18. Manganese (Mn+2) transport out via proton antiport (periplasm)
   Mn2+ [cytosol] + H+ [periplasm] → H+ [cytosol] + Mn2+ [periplasm]
   Genes: WP_008399175.1

19. Manganese transport in via permease (no H+)
   Mn2+ [periplasm] → Mn2+ [cytosol]
   Genes: WP_087383618.1

20. Manganese Mn2 transport via ABC system periplasm, EC 3.6.3.35
   ATP [cytosol] + H2O [cytosol] + Mn2+ [periplasm] → ADP [cytosol] + H+ [cytosol] + Mn2+ [cytosol] + Phosphate [cytosol]
   Genes: WP_008394979.1 and WP_021966906.1 and WP_087382068.1

21. Nickle (Ni+2) transport out via proton antiport (periplasm)
   Nickel [cytosol] + H+ [periplasm] → H+ [cytosol] + Nickel [periplasm]
   Genes: WP_008399175.1

22. Nickel transport via ABC system (uptake, periplasm), EC 3.6.3.24
   ATP [cytosol] + H2O [cytosol] + Nickel [periplasm] → ADP [cytosol] + H+ [cytosol] + Nickel [cytosol] + Phosphate [cytosol]

23. Zinc (Zn+2) ABC transporter, efflux (periplasm), EC 3.6.3.5
   ATP [cytosol] + H2O [cytosol] + Zinc [cytosol] → ADP [cytosol] + H+ [cytosol] + Phosphate [cytosol] + Zinc [periplasm]
   Genes: WP_087382338.1

24. Zinc transport in via permease (no H+)
   Zinc [periplasm] → Zinc [cytosol]
   Genes: WP_087383618.1

25. Zinc (Zn+2) transport out via proton antiport (periplasm)
   Zinc [cytosol] + H+ [periplasm] → H+ [cytosol] + Zinc [periplasm]
   Genes: WP_008399175.1

26. Zinc (Zn+2) transport via ABC system (periplasm), EC 3.6.3.5
   ATP [cytosol] + H2O [cytosol] + Zinc [periplasm] → ADP [cytosol] + H+ [cytosol] + Phosphate [cytosol] + Zinc [cytosol]
   Genes: WP_008394979.1 and WP_021966906.1 and WP_087382068.1

Genes: WP_008399175.1, WP_087383618.1, WP_087383567.1, WP_021966832.1, WP_087382143.1, WP_008394979.1, WP_021966906.1, WP_087382068.1, WP_087383483.1, WP_087382338.1

Subsystem: Inorganic Ion Transport and Metabolism